Pathway: C5-Branched dibasic acid metabolism - Salinimicrobium sp. 3283s
KEGG pathway sazs00660
Organism: Salinimicrobium sp. 3283s (Prokaryotes > Bacteria > Bacteroidota > Salinimicrobium)
Genes are placed on KEGG's reference pathway by orthology. The organism may not use every step.
Only part of this genome's gene assignments is listed here.
Class: Metabolism > Carbohydrate metabolism

Isoleucine biosynthesis, pyruvate => 2-oxobutanoate (module M00535, partly present)
1) Pyruvate => (R)-2-Methylmalate. Reaction R07399.
2) (R)-2-Methylmalate <=> 2-Methylmaleate. (R)-2-Methylmalate <=> 2-Methylmaleate + H2O (R03896, EC 4.2.1.35). Catalysed by 3-isopropylmalate/(R)-2-methylmalate dehydratase large subunit: leuC (VS868_00170); 3-isopropylmalate/(R)-2-methylmalate dehydratase small subunit: leuD (VS868_00175).
3) 2-Methylmaleate <=> D-erythro-3-Methylmalate. 2-Methylmaleate + H2O <=> D-erythro-3-Methylmalate (R03898, EC 4.2.1.35). Catalysed by 3-isopropylmalate/(R)-2-methylmalate dehydratase large subunit: leuC; 3-isopropylmalate/(R)-2-methylmalate dehydratase small subunit: leuD.
4) D-erythro-3-Methylmalate <=> 2-Oxobutanoate. 2-Oxobutanoate + CO2 + NADH + H+ <=> D-erythro-3-Methylmalate + NAD+ (R00994, EC 1.1.1.85). Catalysed by 3-isopropylmalate dehydrogenase: leuB (VS868_00180).

Further reactions
- Pyruvate => (S)-2-Acetolactate. (S)-2-Acetolactate + CO2 <=> 2 Pyruvate (R00226, EC 2.2.1.6). Catalysed by acetolactate synthase I/II/III large subunit: ilvB (VS868_00200); acetolactate synthase I/III small subunit: ilvN (VS868_00195).
- Itaconate <=> Itaconyl-CoA. ATP + Itaconate + CoA <=> ADP + Orthophosphate + Itaconyl-CoA (R02404, EC 6.2.1.5). Catalysed by succinyl-CoA synthetase alpha subunit: sucD (VS868_14665); succinyl-CoA synthetase beta subunit: sucC (VS868_13270).
